Membrane Lipid Metabolism in Hymenobacter coccineus CCM 8649
Subsystem of EMBL GEMs Hymenobacter coccineus CCM 8649, a genome-scale metabolic model of Hymenobacter coccineus CCM 8649. It holds 37 reactions and 15 genes.
The model file names no subsystems; reactions are grouped by the subsystem or pathway that their identifiers have in BiGG, VMH, KEGG or MetaCyc, so a group may be only a fragment of its pathway.

1. Acetyl-CoA acyltransferase (hexadecanoyl-CoA), (r)
   3-Oxooctadecanoyl-CoA + Coenzyme A <=> Acetyl-CoA + Palmitoyl-CoA (n-C16:0CoA)  (cytosol)

2. Acetyl-CoA C-acetyltransferase, EC 2.3.1.9
   2 Acetyl-CoA <=> Acetoacetyl-CoA + Coenzyme A  (cytosol)
   Genes: WP_070739205.1 or WP_070746238.1

3. 3-hydroxyacyl-CoA dehydrogenase (acetoacetyl-CoA), EC 1.1.1.35
   Acetoacetyl-CoA + H+ + Nicotinamide adenine dinucleotide - reduced <=> (S)-3-Hydroxybutanoyl-CoA + Nicotinamide adenine dinucleotide  (cytosol)
   Genes: WP_070747383.1

4. 3-hydroxyacyl-CoA dehydratase (3-hydroxybutanoyl-CoA), EC 4.2.1.55
   (S)-3-Hydroxybutanoyl-CoA <=> Crotonoyl-CoA + H2O  (cytosol)
   Genes: WP_070741556.1 or WP_070747710.1

5. Acetyl-CoA C-acyltransferase (butanoyl-CoA) (r), EC 2.3.1.9
   Acetyl-CoA + Butanoyl-CoA <=> 3-Oxohexanoyl-CoA + Coenzyme A  (cytosol)
   Genes: WP_070742533.1

6. 3-hydroxyacyl-CoA dehydrogenase (3-oxohexanoyl-CoA), EC 1.1.1.35
   3-Oxohexanoyl-CoA + H+ + Nicotinamide adenine dinucleotide - reduced <=> (S)-3-Hydroxyhexanoyl-CoA + Nicotinamide adenine dinucleotide  (cytosol)
   Genes: WP_070747383.1

7. 3-hydroxyacyl-CoA dehydratase (3-hydroxyhexanoyl-CoA), EC 4.2.1.74
   (S)-3-Hydroxyhexanoyl-CoA <=> H2O + Trans-Hex-2-enoyl-CoA  (cytosol)
   Genes: WP_070741556.1 or WP_070747710.1

8. Acetyl-CoA C-acyltransferase (hexanoyl-CoA) (r), EC 2.3.1.9
   Acetyl-CoA + Hexanoyl-CoA (n-C6:0CoA) <=> 3-Oxooctanoyl-CoA + Coenzyme A  (cytosol)
   Genes: WP_070742533.1

9. 3-hydroxyacyl-CoA dehydrogenase (3-oxooctanoyl-CoA), EC 1.1.1.35
   3-Oxooctanoyl-CoA + H+ + Nicotinamide adenine dinucleotide - reduced <=> (S)-3-Hydroxyoctanoyl-CoA + Nicotinamide adenine dinucleotide  (cytosol)
   Genes: WP_070747383.1

10. 3-hydroxyacyl-CoA dehydratase (3-hydroxyoctanoyl-CoA), EC 4.2.1.74
   (S)-3-Hydroxyoctanoyl-CoA <=> H2O + Trans-Oct-2-enoyl-CoA  (cytosol)
   Genes: WP_070741556.1 or WP_070747710.1

11. Acyl-CoA dehydrogenase (octanoyl-CoA), EC 1.3.99.3
   Flavin adenine dinucleotide oxidized + Octanoyl-CoA (n-C8:0CoA) <=> Flavin adenine dinucleotide reduced + Trans-Oct-2-enoyl-CoA  (cytosol)

12. Acetyl-CoA C-acyltransferase (octanoyl-CoA) (r), EC 2.3.1.9
   Acetyl-CoA + Octanoyl-CoA (n-C8:0CoA) <=> 3-Oxodecanoyl-CoA + Coenzyme A  (cytosol)
   Genes: WP_070742533.1

13. 3-hydroxyacyl-CoA dehydrogenase (3-oxodecanoyl-CoA), EC 1.1.1.35
   3-Oxodecanoyl-CoA + H+ + Nicotinamide adenine dinucleotide - reduced <=> (S)-3-Hydroxydecanoyl-CoA + Nicotinamide adenine dinucleotide  (cytosol)
   Genes: WP_070747383.1

14. 3-hydroxyacyl-CoA dehydratase (3-hydroxydecanoyl-CoA), EC 4.2.1.74
   (S)-3-Hydroxydecanoyl-CoA <=> Trans-Dec-2-enoyl-CoA + H2O  (cytosol)
   Genes: WP_070741556.1 or WP_070747710.1

15. Acyl-CoA dehydrogenase (decanoyl-CoA), EC 1.3.99.3
   Decanoyl-CoA (n-C10:0CoA) + Flavin adenine dinucleotide oxidized <=> Trans-Dec-2-enoyl-CoA + Flavin adenine dinucleotide reduced  (cytosol)

16. Acetyl-CoA C-acyltransferase (tetradecanoyl-CoA) (r), EC 2.3.1.9
   Acetyl-CoA + Tetradecanoyl-CoA (n-C14:0CoA) <=> 3-Oxohexadecanoyl-CoA + Coenzyme A  (cytosol)
   Genes: WP_070742533.1

17. 3-hydroxyacyl-CoA dehydrogenase (3-oxohexadecanoyl-CoA), EC 1.1.1.35
   3-Oxohexadecanoyl-CoA + H+ + Nicotinamide adenine dinucleotide - reduced <=> (S)-3-Hydroxyhexadecanoyl-CoA + Nicotinamide adenine dinucleotide  (cytosol)
   Genes: WP_070747383.1

18. 3-hydroxyacyl-CoA dehydratase (3-hydroxyhexadecanoyl-CoA), EC 4.2.1.74
   (S)-3-Hydroxyhexadecanoyl-CoA <=> H2O + Trans-Hexadec-2-enoyl-CoA  (cytosol)
   Genes: WP_070741556.1 or WP_070747710.1

19. 3-cis-2-trans-enoyl-CoA isomerase, EC 5.3.3.8
   Hexadecenoyl-CoA (n-C16:1CoA) <=> Trans-Hexadec-2-enoyl-CoA  (cytosol)
   Genes: WP_070741556.1

20. Acetyl-CoA carboxylase, EC 6.4.1.2
   Acetyl-CoA + ATP + Bicarbonate => ADP + H+ + Malonyl-CoA + Phosphate  (cytosol)
   Genes: WP_070742099.1 and WP_070744208.1

21. Malonyl-CoA-ACP transacylase, EC 2.3.1.86
   Acyl carrier protein + Malonyl-CoA <=> Coenzyme A + Malonyl-[acyl-carrier protein]  (cytosol)
   Genes: WP_070745200.1 or (WP_068229068.1 and WP_070745200.1)

22. Beta-ketoacyl-ACP synthase, EC 2.3.1.86
   Acetyl-ACP + H+ + Malonyl-[acyl-carrier protein] => Acyl carrier protein + Acetoacetyl-ACP + CO2  (cytosol)
   Genes: WP_070739762.1 or WP_070745012.1 or WP_070746354.1

23. Acetyl-CoA ACP transacylase, EC 2.3.1.86
   Acyl carrier protein + Acetyl-CoA <=> Acetyl-ACP + Coenzyme A  (cytosol)
   Genes: WP_070739762.1 or WP_070745012.1 or WP_070746354.1 or (WP_068229068.1 and WP_070739762.1)

24. Beta-ketoacyl-ACP synthase (2), EC 2.3.1.180
   Acetyl-CoA + H+ + Malonyl-[acyl-carrier protein] => Acetoacetyl-ACP + CO2 + Coenzyme A  (cytosol)
   Genes: WP_070739762.1 or WP_070745012.1 or WP_070746354.1

25. 3-hydroxy-myristoyl-ACP synthesis
   Dodecanoyl-ACP (n-C12:0ACP) + 2 H+ + Malonyl-[acyl-carrier protein] + Nicotinamide adenine dinucleotide phosphate - reduced => (R)-3-Hydroxytetradecanoyl-[acyl-carrier protein] + Acyl carrier protein + CO2 + Nicotinamide adenine dinucleotide phosphate  (cytosol)
   Genes: WP_070744684.1 and WP_070745012.1

26. Malonyl-ACP decarboxylase, EC 4.1.1.87
   H+ + Malonyl-[acyl-carrier protein] => Acetyl-ACP + CO2  (cytosol)
   Genes: WP_070739762.1 or WP_070745012.1 or WP_070746354.1

27. Acyl-CoA dehydrogenase (dodecanoyl-CoA), EC 1.3.99.3
   Dodecanoyl-CoA (n-C12:0CoA) + Flavin adenine dinucleotide oxidized => Trans-Dodec-2-enoyl-CoA + Flavin adenine dinucleotide reduced  (cytosol)

28. 3-hydroxyacyl-CoA dehydratase (3-hydroxydodecanoyl-CoA), EC 4.2.1.74
   (S)-3-Hydroxydodecanoyl-CoA <=> Trans-Dodec-2-enoyl-CoA + H2O  (cytosol)
   Genes: WP_070741556.1 or WP_070747710.1

29. 3-cis-2-trans-enoyl-CoA isomerase, EC 5.3.3.8
   Tetradecenoyl-CoA (n-C14:1CoA) <=> Trans-Tetradec-2-enoyl-CoA  (cytosol)
   Genes: WP_070741556.1

30. 3-hydroxyacyl-CoA dehydratase (3-hydroxytetradecanoyl-CoA), EC 4.2.1.74
   (S)-3-Hydroxytetradecanoyl-CoA <=> H2O + Trans-Tetradec-2-enoyl-CoA  (cytosol)
   Genes: WP_070741556.1 or WP_070747710.1

31. 3-cis-2-trans-enoyl-CoA isomerase, EC 5.3.3.8
   Octadecenoyl-CoA (n-C18:1CoA) <=> Trans-Octadec-2-enoyl-CoA  (cytosol)
   Genes: WP_070741556.1

32. 3-hydroxyacyl-CoA dehydratase (3-hydroxyoctadecanoyl-CoA), EC 4.2.1.134
   (S)-3-Hydroxyoctadecanoyl-CoA <=> H2O + Trans-Octadec-2-enoyl-CoA  (cytosol)
   Genes: WP_070741556.1

33. 3-hydroxyacyl-CoA dehydrogenase (3-oxododecanoyl-CoA), EC 1.1.1.35
   3-Oxododecanoyl-CoA + H+ + Nicotinamide adenine dinucleotide - reduced <=> (S)-3-Hydroxydodecanoyl-CoA + Nicotinamide adenine dinucleotide  (cytosol)
   Genes: WP_070747383.1

34. 3-hydroxyacyl-CoA dehydrogenase (3-oxotetradecanoyl-CoA), EC 1.1.1.35
   3-Oxotetradecanoyl-CoA + H+ + Nicotinamide adenine dinucleotide - reduced <=> (S)-3-Hydroxytetradecanoyl-CoA + Nicotinamide adenine dinucleotide  (cytosol)
   Genes: WP_070747383.1

35. 3-hydroxyacyl-CoA dehydrogenase (3-oxooctadecanoyl-CoA), peroxisomal, EC 1.1.1.35
   3-Oxooctadecanoyl-CoA + H+ + Nicotinamide adenine dinucleotide - reduced <=> (S)-3-Hydroxyoctadecanoyl-CoA + Nicotinamide adenine dinucleotide  (cytosol)
   Genes: WP_070747383.1

36. CDP-Diacylglycerol pyrophostatase (Ecoli)
   H2O + 0.02 CDPdiacylglycerol (E coli) => CMP + 2 H+ + 0.02 Phosphatidate (E.coli)  (cytosol)

37. CDP-Diacylglycerol synthetase (Ecoli)
   CTP + H+ + 0.02 Phosphatidate (E.coli) <=> Diphosphate + 0.02 CDPdiacylglycerol (E coli)  (cytosol)
   Genes: WP_083326271.1